Protein homeostasis > ubiquitin-proteasome system > ubiquitin-fold protein conjugation > ubiquitin conjugation (ubiquitylation) > ubiquitin-ligase E3 activities > RING-domain E3 ligase activities > E3 ubiquitin ligase (BRG)
Amborella trichopoda, MapMan bin assignment (PLAZA 5.0)

Identifier: 19.2.2.1.4.3.11
Parent bin: Protein homeostasis > ubiquitin-proteasome system > ubiquitin-fold protein conjugation > ubiquitin conjugation (ubiquitylation) > ubiquitin-ligase E3 activities > RING-domain E3 ligase activities

Genes assigned to this bin (1):
- ATR0763G129
